A KEGG organism pathway
Organism: Nocardioides anomalus (Prokaryotes > Bacteria > Actinomycetota > Nocardioides)
Genes are placed on KEGG's reference pathway by orthology. The organism may not use every step.
Only part of this genome's gene assignments is listed here.

[Reaction sequence 1 (genes listed for only part of it)]
(1) D-Glucose 1-phosphate => UDP-glucose. UTP + D-Glucose 1-phosphate <=> Diphosphate + UDP-glucose (R00289, EC 2.7.7.9). Catalysed by UTP--glucose-1-phosphate uridylyltransferase: G5V58_00640.
(2) UDP-glucose => Amylose. UDP-glucose + Amylose <=> UDP + Amylose (R00292, EC 2.4.1.11). Catalysed by glycogen synthase: G5V58_10320, G5V58_11835.
(3) From the substrate of step 1: D-Glucose 1-phosphate => ADP-glucose. ATP + D-Glucose 1-phosphate <=> Diphosphate + ADP-glucose (R00948, EC 2.7.7.27). Catalysed by glucose-1-phosphate adenylyltransferase: glgC (G5V58_01145), G5V58_16025.
(4) ADP-glucose => Amylose. Reaction R02421.
(5) Amylose <=> Starch (R02110, EC 2.4.1.18). Catalysed by 1,4-alpha-glucan branching enzyme: glgB (G5V58_14280).

[Reaction sequence 2 (genes listed for only part of it)]
(1) D-Glucose 1-phosphate => ADP-glucose. Reaction R00948 (glgC, G5V58_16025), as in step 3 of reaction sequence 1.
(2) ADP-glucose => Amylose. Reaction R02421.
(3) Amylose => Starch. Reaction R02110 (glgB), as in step 5 of reaction sequence 1.
(4) Starch => Maltodextrin. Starch + n H2O <=> (n+1) Maltodextrin (R11261, EC 3.2.1.68). Catalysed by isoamylase: glgX (G5V58_14235).
(5) Maltodextrin <=> 1-alpha-D-[(1->4)-alpha-D-Glucosyl](n-1)-alpha-D-glucopyranoside (R01824, EC 5.4.99.15). Catalysed by (1->4)-alpha-D-glucan 1-alpha-D-glucosylmutase: treY (G5V58_21425).
(6) 1-alpha-D-[(1->4)-alpha-D-Glucosyl](n-1)-alpha-D-glucopyranoside => alpha,alpha-Trehalose. 1-alpha-D-[(1->4)-alpha-D-Glucosyl](n-1)-alpha-D-glucopyranoside + H2O <=> alpha,alpha-Trehalose + Maltodextrin (R11256, EC 3.2.1.141). Catalysed by maltooligosyltrehalose trehalohydrolase: treZ (G5V58_21430).

[Reaction sequence 3]
(1) Starch => D-Glucose 1-phosphate. Starch + Orthophosphate <=> Amylose + D-Glucose 1-phosphate (R02111, EC 2.4.1.1). Catalysed by glycogen phosphorylase: G5V58_14260; 4-alpha-glucanotransferase: malQ (G5V58_14125).
(2) D-Glucose 1-phosphate <=> D-Glucose 6-phosphate (R08639, EC 5.4.2.2). Catalysed by phosphoglucomutase: G5V58_24040.

[Further reactions]
  D-Glucose => D-Glucose 6-phosphate. ATP + D-Glucose <=> ADP + D-Glucose 6-phosphate (R00299, EC 2.7.1.2). Catalysed by glucokinase: G5V58_06925, G5V58_06930, G5V58_11925, G5V58_23945.
  alpha,alpha-Trehalose => D-Glucose + beta-D-Glucose 1-phosphate. alpha,alpha-Trehalose + Orthophosphate <=> D-Glucose + beta-D-Glucose 1-phosphate (R02727, EC 2.4.1.64). Catalysed by alpha,alpha-trehalose phosphorylase: G5V58_19385.
  D-Glucose 6-phosphate <=> D-Fructose 6-phosphate (R00771, EC 5.3.1.9). Catalysed by glucose-6-phosphate isomerase: pgi (G5V58_10270).
  UDP-glucose + D-Glucose 6-phosphate => alpha,alpha'-Trehalose 6-phosphate. UDP-glucose + alpha-D-Glucose 6-phosphate <=> UDP + alpha,alpha'-Trehalose 6-phosphate (R02737, EC 2.4.1.15). Catalysed by trehalose 6-phosphate synthase: G5V58_18620.
  alpha,alpha'-Trehalose 6-phosphate => alpha,alpha-Trehalose. alpha,alpha'-Trehalose 6-phosphate + H2O <=> alpha,alpha-Trehalose + Orthophosphate (R02778, EC 3.1.3.12). Catalysed by trehalose 6-phosphate phosphatase: otsB (G5V58_18580).
  D-Glucose 1-phosphate + ADP-glucose => alpha-Maltose 1-phosphate. ADP-glucose + D-Glucose 1-phosphate <=> ADP + alpha-Maltose 1-phosphate (R11530, EC 2.4.1.342). Catalysed by alpha-maltose-1-phosphate synthase: glgA (G5V58_01140).
  alpha-Maltose 1-phosphate => Amylose. alpha-Maltose 1-phosphate + Amylose(n) <=> Orthophosphate + Amylose(n+2) (R09994, EC 2.4.99.16). Catalysed by starch synthase (maltosyl-transferring): G5V58_14265.
  Cellobiose => D-Glucose. Cellobiose + H2O <=> 2 D-Glucose (R00306, EC 3.2.1.21). Catalysed by beta-glucosidase: G5V58_01750, G5V58_05825; beta-glucosidase: G5V58_18485, G5V58_22225.
  Cellulose => Cellodextrin. Cellulose + H2O <=> Cellulose + Cellodextrin (R11307, EC 3.2.1.4). Catalysed by endoglucanase: G5V58_02545, G5V58_04505, G5V58_23985.
  Cellodextrin => Cellobiose + D-Glucose. Cellodextrin + (n-2) H2O <=> (n-2) D-Glucose + Cellobiose (R02887, EC 3.2.1.21). Catalysed by beta-glucosidase: G5V58_01750, G5V58_05825; beta-glucosidase: G5V58_18485, G5V58_22225.
  Cellodextrin <=> Cellobiose (R11308, EC 3.2.1.4). Catalysed by endoglucanase: G5V58_02545, G5V58_04505, G5V58_23985.
  Starch => D-Glucose. Starch + H2O <=> D-Glucose + Starch (R01790, EC 3.2.1.3). Catalysed by glucoamylase: G5V58_01045.
  Starch <=> Dextrin + Maltose (R02112, EC 3.2.1.1). Catalysed by maltose alpha-D-glucosyltransferase / alpha-amylase: treS (G5V58_14270).
  Maltose => D-Glucose. Maltose + H2O <=> 2 D-Glucose (R00028, EC 3.2.1.20). Catalysed by alpha-glucosidase: G5V58_00465.
  Maltose <=> alpha,alpha-Trehalose (R01557, EC 5.4.99.16). Catalysed by maltose alpha-D-glucosyltransferase / alpha-amylase: treS.
  Maltose => D-Glucose + Amylose. Amylose + n D-Glucose <=> n Maltose (R05196, EC 2.4.1.25). Catalysed by 4-alpha-glucanotransferase: malQ.
  Maltose => alpha-Maltose 1-phosphate. ATP + Maltose <=> ADP + alpha-Maltose 1-phosphate (R09945, EC 2.7.1.175). Catalysed by maltokinase: G5V58_14275.
  Dextrin => D-Glucose. Dextrin + H2O <=> D-Glucose + Dextrin (R01791, EC 3.2.1.3). Catalysed by glucoamylase: G5V58_01045.
  Maltodextrin => Maltose. Maltodextrin + H2O <=> Maltose (R11262, EC 3.2.1.1). Catalysed by maltose alpha-D-glucosyltransferase / alpha-amylase: treS.
  Sucrose => D-Glucose + D-Fructose. Sucrose + H2O <=> D-Fructose + D-Glucose (R00801, EC 3.2.1.20). Catalysed by alpha-glucosidase: G5V58_00465.
  D-Fructose => D-Fructose 6-phosphate. ATP + D-Fructose <=> ADP + D-Fructose 6-phosphate (R00760, EC 2.7.1.4). Catalysed by fructokinase: G5V58_02265.
  beta-D-Glucoside => D-Glucose. beta-D-Glucoside + H2O <=> D-Glucose + ROH (R03527, EC 3.2.1.21). Catalysed by beta-glucosidase: G5V58_01750, G5V58_05825; beta-glucosidase: G5V58_18485, G5V58_22225.

This pathway is Starch and sucrose metabolism - Nocardioides anomalus.
KEGG pathway nano00500
Class: Metabolism > Carbohydrate metabolism

[Modules complete in this genome]
  Glycogen biosynthesis, glucose-1P => glycogen/starch (M00854)
